Organism: Candidatus Synechococcus spongiarum. Proteins placed by automatic annotation (unreviewed entries).

Sub-pathway: prephenate from chorismate
Step 1 of 1: chorismate mutase (EC 5.4.99.5). Genes: FLM9_198 (A0A164YV50)
  chorismate = prephenate [RHEA:13897]

Pathway: prephenate biosynthesis (metabolic intermediate biosynthesis) in Candidatus Synechococcus spongiarum.
